One subsystem of EMBL GEMs Phaseolibacter flectens ATCC 12775, a genome-scale metabolic model of Phaseolibacter flectens ATCC 12775: 10 reactions and 9 genes.
The model file names no subsystems; reactions are grouped by the subsystem or pathway that their identifiers have in BiGG, VMH, KEGG or MetaCyc, so a group may be only a fragment of its pathway.

- ATP + Alpha-D-Ribose 5-phosphate ⇌ AMP + H+ + 5-Phospho-alpha-D-ribose 1-diphosphate in the cytosol. Phosphoribosylpyrophosphate synthetase (EC 2.7.6.1), encoded by WP_072023454.1.
- ATP + 5-Phospho-alpha-D-ribose 1-diphosphate → Diphosphate + 1-(5-Phosphoribosyl)-ATP in the cytosol. ATP phosphoribosyltransferase (EC 2.4.2.17), encoded by WP_028685653.1.
- H2O + 1-(5-Phosphoribosyl)-ATP → H+ + Diphosphate + 1-(5-Phosphoribosyl)-AMP in the cytosol. Phosphoribosyl-ATP pyrophosphatase (EC 3.6.1.31), encoded by WP_028685646.1.
- H2O + 1-(5-Phosphoribosyl)-AMP → 1-(5-Phosphoribosyl)-5-[(5-phosphoribosylamino)methylideneamino]imidazole-4-carboxamide in the cytosol. Phosphoribosyl-AMP cyclohydrolase (EC 3.5.4.19), encoded by WP_028685646.1.
- 1-(5-Phosphoribosyl)-5-[(5-phosphoribosylamino)methylideneamino]imidazole-4-carboxamide ⇌ 5-[(5-phospho-1-deoxyribulos-1-ylamino)methylideneamino]-1-(5-phosphoribosyl)imidazole-4-carboxamide in the cytosol. 1-(5-phosphoribosyl)-5-[(5-phosphoribosylamino)methylideneamino)imidazole-4-carboxamide isomerase (EC 5.3.1.16), encoded by WP_028685648.1.
- L-Glutamine + 5-[(5-phospho-1-deoxyribulos-1-ylamino)methylideneamino]-1-(5-phosphoribosyl)imidazole-4-carboxamide → 5-Amino-1-(5-Phospho-D-ribosyl)imidazole-4-carboxamide + D-erythro-1-(Imidazol-4-yl)glycerol 3-phosphate + L-Glutamate + H+ in the cytosol. Imidazole-glycerol-3-phosphate synthase (EC 4.1.3.-), encoded by WP_028685647.1 and WP_028685649.1.
- D-erythro-1-(Imidazol-4-yl)glycerol 3-phosphate → H2O + 3-(Imidazol-4-yl)-2-oxopropyl phosphate in the cytosol. Imidazoleglycerol-phosphate dehydratase (EC 4.2.1.19), encoded by WP_028685650.1.
- L-Glutamate + 3-(Imidazol-4-yl)-2-oxopropyl phosphate → 2-Oxoglutarate + L-Histidinol phosphate in the cytosol. Histidinol-phosphate transaminase (EC 2.6.1.9), encoded by WP_028685651.1.
- H2O + L-Histidinol phosphate → L-Histidinol + Phosphate in the cytosol. Histidinol-phosphatase (EC 3.1.3.15), encoded by WP_028685650.1.
- H2O + L-Histidinol + 2 NAD+ → 3 H+ + L-Histidine + 2 NADH in the cytosol. Histidinol dehydrogenase (EC 1.1.1.23), encoded by WP_051434149.1.

Subsystem: Histidine metabolism